EMBL GEMs Thiothrix eikelboomii ATCC 49788: Lipids
Organism: Thiothrix eikelboomii ATCC 49788
6 reactions and 3 genes.
The model file names no subsystems; reactions are grouped by the subsystem or pathway that their identifiers have in BiGG, VMH, KEGG or MetaCyc, so a group may be only a fragment of its pathway.

1. Acetyl CoA C acyltransferase  decanoyl CoA (ACACT5r_1), EC 2.3.1.16
   Acetyl-CoA + Decanoyl CoA <-> 3-Oxododecanoyl-CoA + CoA  (cytosol)
   Genes: WP_078922486.1

2. Acetyl CoA C acyltransferase  dodecanoyl CoA (ACACT6r_1)
   Acetyl-CoA + Dodecanoyl CoA n C120CoA <-> 3-Oxotetradecanoyl-CoA + CoA  (cytosol)
   Genes: WP_078922486.1

3. Acyl CoA dehydrogenase  2 methylbutnoyl CoA (ACOAD20), EC 1.3.99.2
   O2 + 2 2-Methylbutanoyl-CoA -> 2 H2O + 2 Trans-2-Methylbut-2-enoyl-CoA  (cytosol)
   Genes: WP_078923528.1

4. Acyl CoA dehydrogenase  decanoyl CoA (ACOAD4_1), EC 1.1.1, 1.3.99.3
   NAD+ + Decanoyl CoA <-> Trans-Dec-2-enoyl-CoA + H+ + NADH  (cytosol)
   Genes: WP_078923528.1

5. Acyl CoA dehydrogenase  dodecanoyl CoA (ACOAD5_1)
   NAD+ + Dodecanoyl CoA n C120CoA <-> H+ + NADH + Trans Dodec 2 enoyl CoA  (cytosol)
   Genes: WP_078923528.1

6. 3 hydroxyacyl CoA dehydrogenase (HACOADr)
   NAD+ + 3-Hydroxy-2-methylpropanoate -> H+ + NADH + S Methylmalonate semialdehyde  (cytosol)
   Genes: WP_078922485.1

Genes: WP_078922486.1, WP_078923528.1, WP_078922485.1